Disease: common variable immunodeficiency 8
Species: Mus musculus
Database: Rat Genome Database disease ontology annotations
Description: A common variable immunodeficiency that has material basis in homozygous mutation in the LRBA gene on chromosome 4q31.
Identifier: DOID:0081151
Synonyms: COMBINED IMMUNODEFICIENCY DUE TO LRBA DEFICIENCY; common variable immunodeficiency-8 (CVID8) with autoimmunity; Common Variable Immunodeficiency 8, with Autoimmunity; CVID8; LRBA DEFICIENCY; LRBA-RELATED CONDITION
Parent terms: is a autosomal recessive disease; is a common variable immunodeficiency
Evidence codes: ISO sequence orthology

Genes annotated directly (1):
- Lrba (LPS-responsive beige-like anchor): ISO from OMIM; ISO from ClinVar PMID:16199547
